MapMan bin: RNA processing > ribonuclease activities > RNA-dependent RNase P complex > component RPP25/POP6 or RPP20/POP7
Species: Utricularia gibba
Database: MapMan bin assignment (PLAZA 5.0)
Identifier: 16.6.3.6
Parent bin: RNA processing > ribonuclease activities > RNA-dependent RNase P complex

Genes assigned to this bin (3):
- unitig_46.g18036
- unitig_82.g27111
- unitig_85.g27277
